# Aminobenzoate degradation - Cellulophaga baltica NN016038
KEGG pathway cbal00627
Organism: Cellulophaga baltica NN016038 (Prokaryotes > Bacteria > Bacteroidota > Cellulophaga)
Derived from the reference map by orthology, which does not show that the pathway is active here.
Class: Metabolism > Xenobiotics biodegradation and metabolism

Reactions:
Benzonitrile => Benzoate. Benzonitrile + 2 H2O <=> Benzoate + Ammonia (R05591, EC 3.5.5.1). Catalysed by nitrilase: M667_02710.
Benzamide => Benzoate. Benzamide + H2O <=> Benzoate + Ammonia (R05590, EC 3.5.1.4). Catalysed by amidase: M667_09510.
